Acetyl-CoA biosynthesis in Lacipirellula parvula

Class: Metabolic intermediate biosynthesis. Proteins placed by automatic annotation (unreviewed entries).

Sub-pathway: acetyl-CoA from acetate
Step 1 of 2: acetate kinase (EC 2.7.2.1). Genes: ackA (PLANPX_1908, A0A5K7XD30), ackA (PLANPX_3874, A0A5K7XE17), ackA (PLANPX_3051, A0A5K7XKH5)
  acetate + ATP = acetyl phosphate + ADP [RHEA:11352]
